One subsystem of EMBL GEMs Desulfovibrio zosterae DSM 11974, a genome-scale metabolic model of Desulfovibrio zosterae DSM 11974: 16 reactions and 18 genes.
The model file names no subsystems; reactions are grouped by the subsystem or pathway that their identifiers have in BiGG, VMH, KEGG or MetaCyc, so a group may be only a fragment of its pathway.

- H+ + 2 Pyruvate -> (S)-2-Acetolactate + CO2 in the cytosol. Acetolactate synthase (EC 2.2.1.6), encoded by (WP_027722243.1 and WP_027722533.1) or (WP_027722533.1 and WP_027722534.1) or (WP_027722533.1 and WP_027722628.1) or (WP_027722598.1 and WP_027722599.1).
- (R)-2,3-Dihydroxy-3-methylbutanoate + NADP+ <-> (S)-2-Acetolactate + H+ + NADPH in the cytosol. Ketol-acid reductoisomerase (2,3-dihydroxy-3-methylbutanoate) (EC 1.1.1.86), encoded by WP_027722535.1 or WP_027723029.1.
- (R)-2,3-Dihydroxy-3-methylbutanoate -> 3-Methyl-2-oxobutanoate + H2O in the cytosol. Dihydroxy-acid dehydratase (2,3-dihydroxy-3-methylbutanoate) (EC 4.2.1.9), encoded by WP_027720645.1.
- 3-Methyl-2-oxobutanoate + Acetyl-CoA + H2O -> 3-Carboxy-3-hydroxy-4-methylpentanoate + CoA + H+ in the cytosol. 2-isopropylmalate synthase (EC 2.3.3.13), encoded by WP_027722227.1 or WP_027722653.1.
- 2-Isopropylmaleate + H2O <-> 3-Carboxy-3-hydroxy-4-methylpentanoate in the cytosol. 2-isopropylmalate hydratase (EC 4.2.1.33), encoded by WP_027722228.1 and WP_027722229.1.
- 2-Oxoglutarate + L-Valine <-> 3-Methyl-2-oxobutanoate + L-Glutamate in the cytosol. Valine transaminase (EC 2.6.1.6), encoded by WP_027721525.1 or WP_027722237.1 or WP_027722494.1.
- 2-Oxoglutarate + L-Isoleucine <-> (S)-3-Methyl-2-oxopentanoate + L-Glutamate in the cytosol. Isoleucine transaminase (EC 2.6.1.42), encoded by WP_027721525.1 or WP_027722237.1 or WP_027722494.1.
- 2-Oxoglutarate + L-Leucine <-> 4-Methyl-2-oxopentanoate + L-Glutamate in the cytosol. Leucine transaminase (EC 2.6.1.67), encoded by WP_027721525.1 or WP_027722237.1.
- 4-Methyl-2-oxopentanoate + L-Glutamate -> 2-Oxoglutarate + L-Leucine in the cytosol. Leucine transaminase (irreversible) (EC 2.6.1.67), encoded by WP_027722494.1.
- 3-Carboxy-2-hydroxy-4-methylpentanoate + NAD+ -> 3-Carboxy-4-methyl-2-oxopentanoate + H+ + NADH in the cytosol. 3-isopropylmalate dehydrogenase (EC 1.1.1.85), encoded by WP_027722231.1.
- 3-Carboxy-4-methyl-2-oxopentanoate + H+ -> 4-Methyl-2-oxopentanoate + CO2 in the cytosol. 2-Oxo-4-methyl-3-carboxypentanoate decarboxylation (EC 1.1.1.85), spontaneous (no gene).
- 3-Carboxy-2-hydroxy-4-methylpentanoate <-> 2-Isopropylmaleate + H2O in the cytosol. 3-isopropylmalate dehydratase (EC 4.2.1.33), encoded by WP_027722228.1 and WP_027722229.1.
- L-Threonine -> 2-Oxobutanoate + Ammonium in the cytosol. L-threonine deaminase (EC 4.3.1.19), encoded by WP_027721277.1.
- 2-Oxobutanoate + H+ + Pyruvate -> (S)-2-Aceto-2-hydroxybutanoate + CO2 in the cytosol. 2-aceto-2-hydroxybutanoate synthase (EC 2.2.1.6), encoded by (WP_027722243.1 and WP_027722533.1) or (WP_027722533.1 and WP_027722534.1) or (WP_027722533.1 and WP_027722628.1) or (WP_027722598.1 and WP_027722599.1).
- (S)-2-Aceto-2-hydroxybutanoate + H+ + NADPH <-> (R)-2,3-Dihydroxy-3-methylpentanoate + NADP+ in the cytosol. Ketol-acid reductoisomerase (2-Acetolactate) (EC 1.1.1.86), encoded by WP_027722535.1 or WP_027723029.1.
- (R)-2,3-Dihydroxy-3-methylpentanoate -> (S)-3-Methyl-2-oxopentanoate + H2O in the cytosol. Dihydroxy-acid dehydratase (2,3-dihydroxy-3-methylpentanoate) (EC 4.2.1.9), encoded by WP_027720645.1.

Subsystem: Valine, leucine, and isoleucine metabolism